Glycolysis in Pseudomonas moorei

Class: Carbohydrate degradation. Proteins placed by automatic annotation (unreviewed entries).

Sub-pathway: D-glyceraldehyde 3-phosphate and glycerone phosphate from D-glucose
Step 2 of 4: glucose-6-phosphate isomerase (EC 5.3.1.9). Genes: pgi (SAMN04490195_4622, A0A1H1HX18)
  alpha-D-glucose 6-phosphate = beta-D-fructose 6-phosphate [RHEA:11816]
Step 4 of 4: fructose-bisphosphate aldolase (EC 4.1.2.13). Genes: SAMN04490195_5095 (A0A1H1I9M9)
  beta-D-fructose 1,6-bisphosphate = D-glyceraldehyde 3-phosphate + dihydroxyacetone phosphate [RHEA:14729]

Sub-pathway: D-glyceraldehyde 3-phosphate from glycerone phosphate
Step 1 of 1: triose-phosphate isomerase (EC 5.3.1.1). Genes: tpiA (SAMN04490195_0170, A0A1H0XTS3)
  D-glyceraldehyde 3-phosphate = dihydroxyacetone phosphate [RHEA:18585]

Sub-pathway: pyruvate from D-glyceraldehyde 3-phosphate
Step 2 of 5: phosphoglycerate kinase (EC 2.7.2.3). Genes: pgk (SAMN04490195_5098, A0A1H1I9J3)
  (2R)-3-phosphoglycerate + ATP = (2R)-3-phospho-glyceroyl phosphate + ADP [RHEA:14801]
Step 3 of 5: phosphoglycerate mutase (2,3-diphosphoglycerate-dependent) (EC 5.4.2.11); phosphoglycerate mutase (2,3-diphosphoglycerate-independent) (EC 5.4.2.12). Genes: gpmI (SAMN04490195_5826, A0A1H1J7B4)
  (2R)-2-phosphoglycerate = (2R)-3-phosphoglycerate [RHEA:15901]
Step 4 of 5: phosphopyruvate hydratase (EC 4.2.1.11). Genes: eno (SAMN04490195_0576, A0A1H0YDU8)
  (2R)-2-phosphoglycerate = phosphoenolpyruvate + H2O [RHEA:10164]
Step 5 of 5: pyruvate kinase (EC 2.7.1.40). Genes: SAMN04490195_3874 (A0A1H1H898), SAMN04490195_4311 (A0A1H1HMB3)
  pyruvate + ATP = phosphoenolpyruvate + ADP + H(+) [RHEA:18157]
